A KEGG organism pathway
Organism: Aedes albopictus (Asian tiger mosquito) (Eukaryotes > Animals > Insects > Diptera)
Projected from a reference pathway through KEGG orthologs, so not all of it need apply to this organism.

[Genes]
  RpII140 (109400064): LOW QUALITY PROTEIN: DNA-directed RNA polymerase II subunit RPB2 [K03010; EC 2.7.7.6]
  109621573: LOW QUALITY PROTEIN: DNA-directed RNA polymerase II subunit RPB2 [K03010; EC 2.7.7.6]
  109408106: DNA-directed RNA polymerase II subunit RPB1 [K03006; EC 2.7.7.6]
  109428913: DNA-directed RNA polymerase II subunit RPB3 [K03011]
  Rpb11 (109417715): DNA-directed RNA polymerase II subunit RPB11 [K03008]
  Polr2D (109422753): DNA-directed RNA polymerase II subunit Rpb4 [K03012]
  109431867: DNA-directed RNA polymerase II subunit Rpb4 [K03012]
  109413732: DNA-directed RNA polymerase II subunit RPB7-like [K03015]
  Rpb7 (115270921): LOW QUALITY PROTEIN: DNA-directed RNA polymerase II subunit RPB7-like [K03015]
  RpII15 (109407750): DNA-directed RNA polymerase II subunit RPB9 [K03017]
  109427579: LOW QUALITY PROTEIN: DNA-directed RNA polymerase III subunit RPC2 [K03021; EC 2.7.7.6]
  RpIII128 (109432750): LOW QUALITY PROTEIN: DNA-directed RNA polymerase III subunit RPC2-like [K03021; EC 2.7.7.6]
  109401251: LOW QUALITY PROTEIN: DNA-directed RNA polymerase III subunit RPC1-like [K03018; EC 2.7.7.6]
  109413591: LOW QUALITY PROTEIN: DNA-directed RNA polymerase III subunit RPC1-like [K03018; EC 2.7.7.6]
  l(2)37Cg (109412698): LOW QUALITY PROTEIN: probable DNA-directed RNA polymerases I and III subunit RPAC2 [K03020]
  109420904: probable DNA-directed RNA polymerases I and III subunit RPAC2 [K03020]
  115262409: probable DNA-directed RNA polymerases I and III subunit RPAC2 [K03020]
  109622893: DNA-directed RNA polymerases I and III subunit RPAC1 [K03027]
  115258470: DNA-directed RNA polymerases I and III subunit RPAC1-like [K03027]
  115258542: DNA-directed RNA polymerases I and III subunit RPAC1-like [K03027]
  115261206: DNA-directed RNA polymerases I and III subunit RPAC1-like [K03027]
  Polr3C (109417783): DNA-directed RNA polymerase III subunit RPC3 [K03023]
  RpIIIC53 (109419387): DNA-directed RNA polymerase III subunit RPC4 [K03026]
  109403653: DNA-directed RNA polymerase III subunit RPC5-like [K14721]
  Polr3E (109407978): LOW QUALITY PROTEIN: DNA-directed RNA polymerase III subunit RPC5 [K14721]
  Polr3F (109397913): probable DNA-directed RNA polymerase III subunit RPC6 [K03025]
  Polr3G (109621453): DNA-directed RNA polymerase III subunit RPC7 [K03024]
  115254203: DNA-directed RNA polymerase III subunit RPC7-like [K03024]
  109407711: LOW QUALITY PROTEIN: DNA-directed RNA polymerase III subunit RPC8-like [K03022]
  109431318: DNA-directed RNA polymerase III subunit RPC8-like [K03022]
  Polr3H (115264576): DNA-directed RNA polymerase III subunit RPC8 [K03022]
  109422012: DNA-directed RNA polymerase III subunit RPC9 [K25304]
  Polr3I (115256527): DNA-directed RNA polymerase III subunit RPC9-like [K25304]
  115256568: LOW QUALITY PROTEIN: DNA-directed RNA polymerase III subunit RPC9-like [K25304]
  Polr3K (109418081): DNA-directed RNA polymerase III subunit RPC10 [K03019]
  RpI135 (109411735): DNA-directed RNA polymerase I subunit RPA2 [K03002; EC 2.7.7.6]
  RpI1 (109426375): DNA-directed RNA polymerase I subunit RPA1 [K02999; EC 2.7.7.6]
  109416149: DNA-directed RNA polymerase I subunit RPA12-like [K03000]
  RpI12 (115261525): DNA-directed RNA polymerase I subunit RPA12-like [K03000]
  Polr1F (109404496): FK506-binding protein 5 isoform X1 [K03004]
  109422131: uncharacterized protein LOC109422131 [K03005]
  Rpb5 (109414429): DNA-directed RNA polymerases I, II, and III subunit RPABC1 [K03013]
  109622536: DNA-directed RNA polymerases I, II, and III subunit RPABC1 [K03013]
  109414267: DNA-directed RNA polymerases I, II, and III subunit RPABC2-like [K03014]
  RpII18 (109423678): DNA-directed RNA polymerases I, II, and III subunit RPABC2-like [K03014]
  Rpb8 (109426039): DNA-directed RNA polymerases I, II, and III subunit RPABC3 [K03016]
  Rpb12 (109412048): DNA-directed RNA polymerases I, II, and III subunit RPABC4 [K03009]
  Rpb10 (109408825): LOW QUALITY PROTEIN: DNA-directed RNA polymerases I, II, and III subunit RPABC5 [K03007]
  115267736: DNA-directed RNA polymerases I, II, and III subunit RPABC5 [K03007]

This pathway is RNA polymerase - Aedes albopictus (Asian tiger mosquito).
KEGG pathway aalb03020
Class: Genetic Information Processing > Transcription
